Organism: Tinamus guttatus. Proteins placed by automatic annotation (unreviewed entries).

Sub-pathway: dimethylallyl diphosphate from isopentenyl diphosphate
Step 1 of 1: isopentenyl-diphosphate Delta-isomerase (EC 5.3.3.2). Genes: N309_13877 (A0A099Z818)
  isopentenyl diphosphate = dimethylallyl diphosphate [RHEA:23284]

Pathway: dimethylallyl diphosphate biosynthesis (isoprenoid biosynthesis) in Tinamus guttatus.
